Organism: Halorubrum lacusprofundi ATCC 49239. Proteins placed by automatic annotation (unreviewed entries).

Sub-pathway: L-leucine from 3-methyl-2-oxobutanoate
Step 2 of 4: 3-isopropylmalate dehydratase (EC 4.2.1.33). Genes: leuC (Hlac_1102, B9LMV9), leuD (Hlac_1103, B9LMW0), Hlac_0871 (B9LUZ2)
  (2R,3S)-3-isopropylmalate = (2S)-2-isopropylmalate [RHEA:32287]
Step 4 of 4: branched-chain-amino-acid transaminase (EC 2.6.1.42). Genes: ilvE (Hlac_0353, B9LSB2)
  L-valine + 2-oxoglutarate = 3-methyl-2-oxobutanoate + L-glutamate [RHEA:24813]
  L-leucine + 2-oxoglutarate = 4-methyl-2-oxopentanoate + L-glutamate [RHEA:18321]
  L-isoleucine + 2-oxoglutarate = (S)-3-methyl-2-oxopentanoate + L-glutamate [RHEA:24801]

Pathway: L-leucine biosynthesis (amino-acid biosynthesis) in Halorubrum lacusprofundi ATCC 49239.
